Prephenate biosynthesis in Paracandidimonas soli

Class: Metabolic intermediate biosynthesis. Proteins placed by automatic annotation (unreviewed entries).

Sub-pathway: prephenate from chorismate
Step 1 of 1: chorismate mutase (EC 5.4.99.5); prephenate dehydratase (EC 4.2.1.51). Genes: EV686_102393 (A0A4V2VSB2)
  chorismate = prephenate [RHEA:13897]
  prephenate + H(+) = 3-phenylpyruvate + CO2 + H2O [RHEA:21648]
